Guanine degradation in Camelus ferus

Class: Purine metabolism. Proteins placed by automatic annotation (unreviewed entries).

Sub-pathway: xanthine from guanine
Step 1 of 1: guanine deaminase (EC 3.5.4.3). Genes: GDA (A0A8B6YP84)
  guanine + H2O + H(+) = xanthine + NH4(+) [RHEA:14665]
